Organism: Mus musculus
Source: Rat Genome Database disease ontology annotations
Evidence codes: ISO sequence orthology

Genes annotated directly (1):
- H6pd (hexose-6-phosphate dehydrogenase (glucose 1-dehydrogenase)): ISO from OMIM; ISO from ClinVar PMID:16356929

Disease: cortisone reductase deficiency 1
A cortisone reductase deficiency that is characterized by failure to regenerate cortisol via the enzyme 11-beta-hydroxysteroid dehydrogenase which requires NADPH regeneration by hexose-6-phosphate dehydrogenase, resulting in ACTH-mediated adrenal hyperandrogenism. It has material basis in autosomal recessive inheritance of homozygous or compound heterozygous mutation in the hexose-6-phosphate dehydrogenase gene (H6PD) on chromosome 1p36.
Identifier: DOID:0090141
Synonyms: CORTRD1; H6PD-related condition
Parent terms: is a autosomal recessive disease; is a cortisone reductase deficiency
